Flavonoid Biosynthesis in Aspergillus oryzae
Subsystem of pAo_NRRL_5592 (panAsp-GEM), a genome-scale metabolic model of Aspergillus oryzae. It holds 8 reactions and 10 genes.

1. Cinnamate 4-hydroxylase (r1859), EC 1.14.13.11
   cinnamate + NADPH + oxygen -> trans-4-coumarate + H2O + NADP(+)  (cytoplasm)

2. 4-coumarate-CoA ligase (r1864), EC 6.2.1.12
   trans-4-coumarate + ATP + CoA -> 4-coumaroyl-CoA + AMP + diphosphate  (cytoplasm)
   Genes: cluster_5972 or cluster_6679 or cluster_73

3. Naringenin-chalcone synthase (r1867), EC 2.3.1.74
   4-coumaroyl-CoA + 3 malonyl-CoA -> 3 CO2 + 4 CoA + 2',4,4',6'-tetrahydroxychalcone  (cytoplasm)
   Genes: cluster_2734 or cluster_2898

4. Chalcone isomerase (r1869), EC 5.5.1.6
   2',4,4',6'-tetrahydroxychalcone -> naringenin  (cytoplasm)

5. Flavonoid 3-monooxygenase (r1870), EC 1.14.13.21
   NADPH + naringenin + oxygen -> eriodictyol + H2O + NADP(+)  (cytoplasm)
   Genes: cluster_12886

6. 2-hydroxyisoflavone reductase (r1871), EC 1.3.1.45
   naringenin -> ferreirin  (cytoplasm)
   Genes: cluster_15226

7. 2-hydroxyisoflavone reductase (r1872), EC 1.3.1.45
   naringenin -> vestine  (cytoplasm)
   Genes: cluster_15226

8. Phenylalanine ammonia-lyase (r1860), EC 4.3.1.5
   L-tyrosine -> trans-4-coumarate + NH3  (cytoplasm)
   Genes: cluster_3968 or cluster_4369 or cluster_910